Wybutosine-tRNA(Phe) biosynthesis in Edolisoma coerulescens

Class: tRNA modification. Proteins placed by automatic annotation (unreviewed entries).

Member: tRNA 4-demethylwyosine synthase (AdoMet-dependent) (EC 4.1.3.44). Genes: Tyw1 (EDOCOE_R11467, A0A7K9NL45)
  N(1)-methylguanosine(37) in tRNA(Phe) + pyruvate + S-adenosyl-L-methionine = 4-demethylwyosine(37) in tRNA(Phe) + 5'-deoxyadenosine + L-methionine + CO2 + H2O [RHEA:36347]
Member: tRNA(Phe) 7-[(3-amino-3-carboxypropyl)-4-demethylwyosine(37)-N(4)]-methyltransferase (EC 2.1.1.282). Genes: Tyw3 (EDOCOE_R12836, A0A7K9N9K3)
  4-demethyl-7-[(3S)-3-amino-3-carboxypropyl]wyosine(37) in tRNA(Phe) + S-adenosyl-L-methionine = 7-[(3S)-3-amino-3-carboxypropyl]wyosine(37) in tRNA(Phe) + S-adenosyl-L-homocysteine + H(+) [RHEA:36635]
